Pathway: Phenylalanine, tyrosine and tryptophan biosynthesis - Phyllostomus discolor (pale spear-nosed bat)
KEGG pathway pdic00400
Organism: Phyllostomus discolor (pale spear-nosed bat) (Eukaryotes > Animals > Mammals > Chiroptera)
Projected from a reference pathway through KEGG orthologs, so not all of it need apply to this organism.
Class: Metabolism > Amino acid metabolism

## Reactions
  Phenylpyruvate <=> L-Phenylalanine. L-Phenylalanine + 2-Oxoglutarate <=> Phenylpyruvate + L-Glutamate (R00694, EC 2.6.1.1, 2.6.1.5). Catalysed by tyrosine aminotransferase: TAT (114488322); aspartate aminotransferase, cytoplasmic: GOT1 (114496592), GOT1L1 (114508968); aspartate aminotransferase, mitochondrial: GOT2 (114488302).
  3-(4-Hydroxyphenyl)pyruvate <=> L-Tyrosine. L-Tyrosine + 2-Oxoglutarate <=> 3-(4-Hydroxyphenyl)pyruvate + L-Glutamate (R00734, EC 2.6.1.1, 2.6.1.5). Catalysed by tyrosine aminotransferase: TAT; aspartate aminotransferase, cytoplasmic: GOT1, GOT1L1; aspartate aminotransferase, mitochondrial: GOT2.
  L-Phenylalanine => Phenylpyruvate. L-Phenylalanine + H2O + Oxygen <=> Phenylpyruvate + Ammonia + Hydrogen peroxide (R00689, EC 1.4.3.2). Catalysed by L-amino-acid oxidase: IL4I1 (114510932).
  L-Phenylalanine => L-Tyrosine. Tetrahydrobiopterin + L-Phenylalanine + Oxygen <=> Dihydrobiopterin + L-Tyrosine + H2O (R01795, EC 1.14.16.1). Catalysed by phenylalanine-4-hydroxylase: PAH (114513127).
  L-Tyrosine => 3-(4-Hydroxyphenyl)pyruvate. L-Tyrosine + H2O + Oxygen <=> 3-(4-Hydroxyphenyl)pyruvate + Ammonia + Hydrogen peroxide (R00729, EC 1.4.3.2). Catalysed by L-amino-acid oxidase: IL4I1.
